Valine, leucine and isoleucine degradation - Streptococcus vestibularis
KEGG pathway svb00280
Organism: Streptococcus vestibularis (Prokaryotes > Bacteria > Bacilli > Streptococcus)
The steps and any description are KEGG's general ones. This genome's genes are matched to them by orthology.
Class: Metabolism > Amino acid metabolism

Reactions
  L-Leucine <=> 4-Methyl-2-oxopentanoate. L-Leucine + 2-Oxoglutarate <=> 4-Methyl-2-oxopentanoate + L-Glutamate (R01090, EC 2.6.1.42). Catalysed by branched-chain amino acid aminotransferase: bcaT (NCTC12167_00622).
  Enzyme N6-(dihydrolipoyl)lysine => Enzyme N6-(lipoyl)lysine. Enzyme N6-(dihydrolipoyl)lysine + NAD+ <=> Enzyme N6-(lipoyl)lysine + NADH + H+ (R07618, EC 1.8.1.4). Catalysed by dihydrolipoyl dehydrogenase: lpd (NCTC12167_00997).
  Acetyl-CoA + Acetoacetyl-CoA => (S)-3-Hydroxy-3-methylglutaryl-CoA. (S)-3-Hydroxy-3-methylglutaryl-CoA + CoA <=> Acetyl-CoA + H2O + Acetoacetyl-CoA (R01978, EC 2.3.3.10). Catalysed by hydroxymethylglutaryl-CoA synthase: mvaS (NCTC12167_00609).
  L-Valine <=> 3-Methyl-2-oxobutanoic acid. L-Valine + 2-Oxoglutarate <=> 3-Methyl-2-oxobutanoic acid + L-Glutamate (R01214, EC 2.6.1.42). Catalysed by branched-chain amino acid aminotransferase: bcaT.
  L-Isoleucine <=> (S)-3-Methyl-2-oxopentanoic acid. L-Isoleucine + 2-Oxoglutarate <=> (S)-3-Methyl-2-oxopentanoic acid + L-Glutamate (R02199, EC 2.6.1.42). Catalysed by branched-chain amino acid aminotransferase: bcaT.
